Organism: Leptomonas seymouri. Proteins placed by automatic annotation (unreviewed entries).

Member: tRNA carboxymethyluridine synthase (EC 2.3.1.311). Genes: ABL78_5297 (A0A0N0P567), ABL78_1554 (A0A0N1PFU7)
  uridine(34) in tRNA + acetyl-CoA + S-adenosyl-L-methionine + H2O = 5-(carboxymethyl)uridine(34) in tRNA + 5'-deoxyadenosine + L-methionine + CoA + 2 H(+) [RHEA:61020]
Other members. Genes: ABL78_7485 (A0A0N0P2X8), ABL78_0286 (A0A0N0P8Z7)

Pathway: 5-methoxycarbonylmethyl-2-thiouridine-tRNA biosynthesis (trna modification) in Leptomonas seymouri.
